Organism: Selenobaculum gbiensis ICN-92133, genome GCF_030273445.1 (Negativicutes); 3 of 4 orthologous groups of one pathway present.

- ProB, Glutamate 5-kinase (COG0263; EC 2.7.2.11): P3F81_RS03635 (WP_309320632.1, 365 aa), P3F81_RS10235 (WP_309320371.1, 266 aa)
  L-glutamate + ATP = L-glutamyl 5-phosphate + ADP
- ProA, Gamma-glutamyl phosphate reductase (COG0014; EC 1.2.1.41): P3F81_RS03640 (WP_147667732.1, 417 aa)
  L-glutamate 5-semialdehyde + phosphate + NADP(+) = L-glutamyl 5-phosphate + NADPH + H(+)
- ProC, Pyrroline-5-carboxylate reductase (COG0345; EC 1.5.1.2): P3F81_RS05840 (WP_147668357.1, 271 aa)
  (1) L-proline + NAD(+) = (S)-1-pyrroline-5-carboxylate + NADH + 2 H(+). (2) L-proline + NADP(+) = (S)-1-pyrroline-5-carboxylate + NADPH + 2 H(+)
Not found in this genome: OCDMu (COG2423)

Pathway or system: Proline biosynthesis.
